Organism: Quiscalus mexicanus. Proteins placed by automatic annotation (unreviewed entries).

Member: trimethyllysine dioxygenase (EC 1.14.11.8). Genes: Tmlhe (QUIMEX_R02027, A0A7L2FN49)
  N(6),N(6),N(6)-trimethyl-L-lysine + 2-oxoglutarate + O2 = (3S)-3-hydroxy-N(6),N(6),N(6)-trimethyl-L-lysine + succinate + CO2 [RHEA:14181]

Pathway: carnitine biosynthesis (amine and polyamine biosynthesis) in Quiscalus mexicanus.
